Organism: Candidatus Acidiferrum panamense. Proteins placed by automatic annotation (unreviewed entries).

Sub-pathway: (S)-dihydroorotate from bicarbonate
Step 1 of 3: carbamoyl-phosphate synthase (glutamine-hydrolyzing) (EC 6.3.5.5); carbamoyl-phosphate synthase (ammonia) (EC 6.3.4.16). Genes: carB (HRJ53_01635, A0A7V8NLS0)
  hydrogencarbonate + L-glutamine + 2 ATP + H2O = carbamoyl phosphate + L-glutamate + 2 ADP + phosphate + 2 H(+) [RHEA:18633]
  hydrogencarbonate + NH4(+) + 2 ATP = carbamoyl phosphate + 2 ADP + phosphate + 2 H(+) [RHEA:18029]
Step 2 of 3: aspartate carbamoyltransferase (EC 2.1.3.2). Genes: HRJ53_18570 (A0A7V8NT98)
  carbamoyl phosphate + L-aspartate = N-carbamoyl-L-aspartate + phosphate + H(+) [RHEA:20013]

Sub-pathway: UMP from orotate
Step 1 of 2: orotate phosphoribosyltransferase (EC 2.4.2.10). Genes: pyrE (HRJ53_01020, A0A7V8NLF3)
  orotidine 5'-phosphate + diphosphate = orotate + 5-phospho-alpha-D-ribose 1-diphosphate [RHEA:10380]
Step 2 of 2: orotidine-5'-phosphate decarboxylase (EC 4.1.1.23). Genes: HRJ53_08970 (A0A7V8NPH1)
  orotidine 5'-phosphate + H(+) = UMP + CO2 [RHEA:11596]

Not placed at a step:
Member. Genes: pyrD (HRJ53_08980, A0A7V8NPG6)
  (S)-dihydroorotate + A = orotate + AH2 [RHEA:18073]
Other members. Genes: HRJ53_00895 (A0A7V8NLK0)

Pathway: UMP biosynthesis via de novo pathway (pyrimidine metabolism) in Candidatus Acidiferrum panamense.
